One subsystem of EMBL GEMs Dysgonomonas macrotermitis DSM 27370, a genome-scale metabolic model of Dysgonomonas macrotermitis DSM 27370: 14 reactions and 11 genes.
The model file names no subsystems; reactions are grouped by the subsystem or pathway that their identifiers have in BiGG, VMH, KEGG or MetaCyc, so a group may be only a fragment of its pathway.

reaction | equation | compartment | EC | gene rule | PMID
Calcium transport via ABC system | ATP [cytosol] + H2O [cytosol] + Calcium [extracellular space] → ADP [cytosol] + Calcium [cytosol] + H+ [cytosol] + Phosphate [cytosol] | several | 3.6.3.8 | WP_062184496.1 | -
Cytochrome oxidase bd (ubiquinol-8: 2 protons) | 2 H+ [cytosol] + 0.5 O2 [cytosol] + Ubiquinol-8 [cytosol] → H2O [cytosol] + Ubiquinone-8 [cytosol] + 2 H+ [extracellular space] | several | - | WP_062179882.1 and WP_062179886.1 | -
Cytochrome oxidase bd (ubiquinol-8: 2 protons) (periplasm) | 2 H+ [cytosol] + 0.5 O2 [cytosol] + Ubiquinol-8 [cytosol] → H2O [cytosol] + Ubiquinone-8 [cytosol] + 2 H+ [periplasm] | several | - | WP_062179882.1 and WP_062179886.1 | -
Glucose dehydrogenase (ubiquinone-8 as acceptor) (periplasm) | Ubiquinone-8 [cytosol] + D-Glucose [periplasm] + H2O [periplasm] → Ubiquinol-8 [cytosol] + D-Gluconate [periplasm] + H+ [periplasm] | several | - | - | -
NADH dehydrogenase (ubiquinone-8 ) | H+ + NADH + Ubiquinone-8 → NAD+ + Ubiquinol-8 | cytosol | - | WP_062177928.1 or WP_062184821.1 | -
NADPH Quinone Reductase (Ubiquinone-8) | H+ + NADPH + Ubiquinone-8 → NADP+ + Ubiquinol-8 | cytosol | - | WP_062180860.1 | -
Pyruvate oxidase | H2O + Pyruvate + Ubiquinone-8 → Acetate + CO2 + Ubiquinol-8 | cytosol | - | WP_062181539.1 | -
Thioredoxin reductase (NADPH) | H+ + NADPH + Oxidized thioredoxin → NADP+ + Reduced thioredoxin | cytosol | 1.8.1.9 | WP_062175308.1 or WP_062175613.1 or WP_082141943.1 or (WP_062175308.1 and WP_062182187.1) or (WP_062175308.1 and WP_082141943.1) | -
Cytochrome oxidase bd (menaquinol-8: 2 protons) (periplasm) | 2 H+ [cytosol] + Menaquinol 8 [cytosol] + 0.5 O2 [cytosol] → H2O [cytosol] + Menaquinone 8 [cytosol] + 2 H+ [periplasm] | several | - | WP_062179882.1 and WP_062179886.1 | -
NADH dehydrogenase (menaquinone-8 & 0 protons) | H+ + Menaquinone 8 + NADH → Menaquinol 8 + NAD+ | cytosol | - | WP_062184821.1 | -
NADPH Quinone Reductase (Menaquinone-8) | H+ + Menaquinone 8 + NADPH → Menaquinol 8 + NADP+ | cytosol | - | WP_062180860.1 | -
NADH dehydrogenase (demethylmenaquinone-8 & 0 protons) | 2-Demethylmenaquinone 8 + H+ + NADH → 2-Demethylmenaquinol 8 + NAD+ | cytosol | - | WP_062184821.1 | -
Thiosulfate Dehydrogenase Demethylmenaquinol 8  periplasm | 2-Demethylmenaquinol 8 [cytosol] + 2 H+ [periplasm] + Thiosulfate [periplasm] → 2-Demethylmenaquinone 8 [cytosol] + 2 H+ [cytosol] + Hydrogen sulfide [periplasm] + Sulfite [periplasm] | several | - | - | -
NADPH Quinone Reductase (2-Demethylmenaquinone-8) | 2-Demethylmenaquinone 8 + H+ + NADPH → 2-Demethylmenaquinol 8 + NADP+ | cytosol | - | WP_062180860.1 | -

Genes: WP_062184496.1, WP_062179882.1, WP_062179886.1, WP_062184821.1, WP_062177928.1, WP_062180860.1, WP_062181539.1, WP_062175308.1, WP_062175613.1, WP_082141943.1, WP_062182187.1

Subsystem: Oxidative Phosphorylation